4-aminobutanoate degradation in Sinosuthora webbiana

Class: Amino-acid degradation. Proteins placed by automatic annotation (unreviewed entries).

Member: succinate-semialdehyde dehydrogenase (NAD(+)) (EC 1.2.1.24); succinate-semialdehyde dehydrogenase [NAD(P)(+)] (EC 1.2.1.16). Genes: Aldh5a1 (SINWEB_R10505, A0A7K4US39)
  succinate semialdehyde + NAD(+) + H2O = succinate + NADH + 2 H(+) [RHEA:13217]
